# DNA damage response > DNA damage sensing and signalling > DNA damage checkpoint activation

Organism: Hordeum vulgare
Source: MapMan bin assignment (PLAZA 5.0)

DNA damage response > DNA damage sensing and signalling > DNA damage checkpoint activation > ATR-ATRIP DNA damage sensor complex (2):
Horvu_MOREX_7H01G718000, Horvu_MOREX_6H01G104600

DNA damage response > DNA damage sensing and signalling > DNA damage checkpoint activation > 9-1-1 DNA damage sensor complex (3):
- Horvu_MOREX_2H01G553800
- Horvu_MOREX_4H01G255500
- Horvu_MOREX_7H01G065100

DNA damage response > DNA damage sensing and signalling > DNA damage checkpoint activation > 9-1-1 complex recruiting factor (RAD17) (1):
- Horvu_MOREX_4H01G358100

Identifier: 14.1.3
Parent bin: DNA damage response > DNA damage sensing and signalling
Child terms with annotated genes: DNA damage response > DNA damage sensing and signalling > DNA damage checkpoint activation > ATR-ATRIP DNA damage sensor complex (2); DNA damage response > DNA damage sensing and signalling > DNA damage checkpoint activation > 9-1-1 DNA damage sensor complex (3); DNA damage response > DNA damage sensing and signalling > DNA damage checkpoint activation > 9-1-1 complex recruiting factor (RAD17) (1)
